# Cell wall organisation > sporopollenin > biosynthesis > tetraketide alpha-pyrone reductase (TKPR)

Organism: Cenchrus purpureus
Source: MapMan bin assignment (PLAZA 5.0)

Genes assigned to this bin (7):
- GWHGAORA008351
- GWHGAORA011982
- GWHGAORA036929
- GWHGAORA041515
- GWHGAORA048126
- GWHGAORA063899
- GWHGAORA064516

Identifier: 21.8.1.6
Parent bin: Cell wall organisation > sporopollenin > biosynthesis
